# Protein biosynthesis > mRNA quality control > NMD Nonsense-Mediated Decay > eRF1-eRF3 aberrant mRNA detection complex

Organism: Spirodela polyrhiza
Source: MapMan bin assignment (PLAZA 5.0)

Protein biosynthesis > mRNA quality control > NMD Nonsense-Mediated Decay > eRF1-eRF3 aberrant mRNA detection complex > component eRF1 (1):
- Spipo1G0126400

Protein biosynthesis > mRNA quality control > NMD Nonsense-Mediated Decay > eRF1-eRF3 aberrant mRNA detection complex > GTPase component eRF3 (1):
- Spipo27G0019900

Identifier: 17.3.2.1
Parent bin: Protein biosynthesis > mRNA quality control > NMD Nonsense-Mediated Decay
Child terms with annotated genes: Protein biosynthesis > mRNA quality control > NMD Nonsense-Mediated Decay > eRF1-eRF3 aberrant mRNA detection complex > component eRF1 (1); Protein biosynthesis > mRNA quality control > NMD Nonsense-Mediated Decay > eRF1-eRF3 aberrant mRNA detection complex > GTPase component eRF3 (1)
